One subsystem of AGORA2 Aliivibrio fischeri MJ11, a genome-scale metabolic model of Aliivibrio fischeri MJ11, version 2.01: 14 reactions and 15 genes.

reaction | equation | compartment | EC | gene rule | PMID
L-aspartate oxidase | L-aspartate + H2O + O2 → Hydrogen peroxide + Ammonium + Oxaloacetate | cytosol | 1.4.3.16 | Aliivibrio_fischeri_MJ11__.RAST.CDS.2138 | -
L-aspartate oxidase | L-aspartate + Fumarate → H+ + Iminoaspartate + Succinate | cytosol | 1.4.3.16 | - | -
quinolinate synthase | Dihydroxyacetone phosphate + Iminoaspartate → 2 H2O + phosphate + quinolinate(2-) | cytosol | 4.1.99.- | Aliivibrio_fischeri_MJ11__.RAST.CDS.959 | -
Nicotinate-Nucleotide Diphosphorylase (Carboxylating) | 2 H+ + 5-Phospho-alpha-D-ribose 1-diphosphate + quinolinate(2-) → CO2 + Nicotinate D-ribonucleotide + Diphosphate | cytosol | 2.4.2.19 | Aliivibrio_fischeri_MJ11__.RAST.CDS.2226 | -
Nicotinate-Nucleotide Adenylyltransferase | ATP + H+ + Nicotinate D-ribonucleotide → Deamino-NAD+ + Diphosphate | cytosol | 2.7.7.1, 2.7.7.18 | Aliivibrio_fischeri_MJ11__.RAST.CDS.3204 | -
NAD synthase (nh3) | ATP + Deamino-NAD+ + Ammonium → AMP + H+ + NAD+ + Diphosphate | cytosol | 6.3.1.5, 6.3.5.1 | Aliivibrio_fischeri_MJ11__.RAST.CDS.3205 | -
Nicotinate-nucleotide dimethylbenzimidazole phosphoribosyltransferase | 5,6-Dimethylbenzimidazole + Nicotinate D-ribonucleotide → N1-(5-Phospho-alpha-D-ribosyl)-5,6-dimethylbenzimidazole + H+ + Nicotinate | cytosol | 2.4.2.21 | - | -
nucleotide phosphatase | H+ + Nicotinate + alpha-D-Ribose 1-phosphate ⇌ Nicotinate D-ribonucleoside + phosphate | cytosol | 2.4.2.1 | Aliivibrio_fischeri_MJ11__.RAST.CDS.496 or Aliivibrio_fischeri_MJ11__.RAST.CDS.3045 or Aliivibrio_fischeri_MJ11__.RAST.CDS.3681 | -
Nicotinate D-Ribonucleotide Phosphohydrolase | H2O + Nicotinate D-ribonucleotide → Nicotinate D-ribonucleoside + phosphate | cytosol | 3.1.3.-, 3.1.3.5 | Aliivibrio_fischeri_MJ11__.RAST.CDS.771 or Aliivibrio_fischeri_MJ11__.RAST.CDS.3039 or Aliivibrio_fischeri_MJ11__.RAST.CDS.1565 | -
L-aspartate oxidase | L-aspartate + O2 → Hydrogen peroxide + H+ + Iminoaspartate | cytosol | 1.4.3.16 | Aliivibrio_fischeri_MJ11__.RAST.CDS.2138 | -
NAD Kinase | ATP + NAD+ → ADP + H+ + NADP+ | cytosol | 2.7.1.23 | Aliivibrio_fischeri_MJ11__.RAST.CDS.2073 | -
NAD kinase (dTTP) | dTTP + NAD+ → dTDP + H+ + NADP+ | cytosol | 2.7.1.23 | Aliivibrio_fischeri_MJ11__.RAST.CDS.2073 | -
Purine-Nucleoside Phosphorylase | phosphate + N-Ribosylnicotinamide ⇌ H+ + Nicotinamide + alpha-D-Ribose 1-phosphate | cytosol | 2.4.2.-, 2.4.2.1 | Aliivibrio_fischeri_MJ11__.RAST.CDS.3045 or Aliivibrio_fischeri_MJ11__.RAST.CDS.496 or Aliivibrio_fischeri_MJ11__.RAST.CDS.3681 | -
NAD(P) transhydrogenase (B-specific) | NAD+ + NADPH ⇌ NADH + NADP+ | cytosol | 1.6.1.1 | Aliivibrio_fischeri_MJ11__.RAST.CDS.2471 or Aliivibrio_fischeri_MJ11__.RAST.CDS.3189 or Aliivibrio_fischeri_MJ11__.RAST.CDS.3188 | -

Genes: Aliivibrio_fischeri_MJ11__.RAST.CDS.2138, Aliivibrio_fischeri_MJ11__.RAST.CDS.2073, Aliivibrio_fischeri_MJ11__.RAST.CDS.3205, Aliivibrio_fischeri_MJ11__.RAST.CDS.3204, Aliivibrio_fischeri_MJ11__.RAST.CDS.2226, Aliivibrio_fischeri_MJ11__.RAST.CDS.496, Aliivibrio_fischeri_MJ11__.RAST.CDS.3045, Aliivibrio_fischeri_MJ11__.RAST.CDS.3681, Aliivibrio_fischeri_MJ11__.RAST.CDS.771, Aliivibrio_fischeri_MJ11__.RAST.CDS.3039, Aliivibrio_fischeri_MJ11__.RAST.CDS.1565, Aliivibrio_fischeri_MJ11__.RAST.CDS.959, Aliivibrio_fischeri_MJ11__.RAST.CDS.2471, Aliivibrio_fischeri_MJ11__.RAST.CDS.3189, Aliivibrio_fischeri_MJ11__.RAST.CDS.3188

Subsystem: NAD metabolism